Organism: Triticum dicoccoides

Inferred computationally, by protein orthology, from the curated rice pathway; names of forms and residue numbers follow that pathway's proteins.

Steps in order:

Reaction 1: Asparaginase
Inputs: H2O + L-Asn
Outputs: L-Asp + NH3
Takes place in: cytosol
Enzyme or catalyst: asparaginase, asparaginase activity (EC 3.5.1.1)
Where:
  L-Asn = L-asparagine zwitterion
  L-Asp = L-aspartate(1-)
  asparaginase = any of TRIDC2AG078740, Homologues of L-asparaginase precursor protein (LOC_OS04G46370.1), TRIDC3AG008010, Homologues of asparaginase (LOC_Os04g55710)
  Homologues of L-asparaginase precursor protein (LOC_OS04G46370.1) = any of LOC119356154, LOC119365314
  Homologues of asparaginase (LOC_Os04g55710) = any of TRIDC2BG077690, TRIDC2BG077640, LOC119356820, LOC119356822
Next: step 2
Leads on, in another pathway, to: Aspartate aminotransferase; Conversion of L-Glu to L-Asp

Reaction 2: Aspartate aminotransferase
Inputs: L-Asp + 2OG
Outputs: L-Glu + OA
Takes place in: cytosol
Where:
  2OG = 2-oxoglutarate(2-)
  L-Glu = L-glutamate(1-)
  OA = oxaloacetate(2-)

Genes (8): LOC119356154, LOC119356820, LOC119356822, LOC119365314, TRIDC2AG078740, TRIDC2BG077640, TRIDC2BG077690, TRIDC3AG008010

Name of the pathway: Asparagine degradation I
Plant Reactome R-TDI-1119393; GO: obsolete L-asparagine catabolic process via L-aspartate (GO:0033345)

Parent pathway: Amino acid catabolism